Organism: Gossypium hirsutum
Source: MapMan bin assignment (PLAZA 5.0)

Subunit alpha (10):
Gohir.D02G219200, Gohir.A03G197900, Gohir.A04G124000, Gohir.D12G030400, Gohir.A12G041700, Gohir.D04G166100, Gohir.A12G041800, Gohir.D02G219300, Gohir.D12G030500, Gohir.A03G198000

Subunit beta2 (8):
Gohir.A02G122100, Gohir.D05G128650, Gohir.A05G127983, Gohir.D03G074500, Gohir.D10G071900, Gohir.D09G083400, Gohir.A09G083400, Gohir.A10G079600

Subunit epsilon (4):
Gohir.A02G088700, Gohir.A05G111900, Gohir.D02G104900, Gohir.D05G112400

Cargo adaptor F-subcomplex (26):
Gohir.A01G141326, Gohir.A03G193950, Gohir.A05G063700, Gohir.A06G105400, Gohir.A06G191400, Gohir.A06G198100, Gohir.A08G149300, Gohir.A09G078300, Gohir.A11G227300, Gohir.A12G028300, Gohir.A12G047200, Gohir.A13G034800, Gohir.A13G178300, Gohir.D01G132400, Gohir.D02G215000, Gohir.D05G066300, Gohir.D06G107500, Gohir.D06G199800, Gohir.D06G205500, Gohir.D08G170300, Gohir.D09G078800, Gohir.D11G230000, Gohir.D12G027900, Gohir.D12G046000, Gohir.D13G033200,
Gohir.D13G186400

MapMan bin: Vesicle trafficking > Golgi-ER retrograde trafficking > Coat protein I (COPI) coatomer machinery > coat protein complex
Identifier: 22.2.1.1
Parent bin: Vesicle trafficking > Golgi-ER retrograde trafficking > Coat protein I (COPI) coatomer machinery
Child terms with annotated genes: Vesicle trafficking > Golgi-ER retrograde trafficking > Coat protein I (COPI) coatomer machinery > coat protein complex > subunit alpha (10); Vesicle trafficking > Golgi-ER retrograde trafficking > Coat protein I (COPI) coatomer machinery > coat protein complex > subunit beta2 (8); Vesicle trafficking > Golgi-ER retrograde trafficking > Coat protein I (COPI) coatomer machinery > coat protein complex > subunit epsilon (4); Vesicle trafficking > Golgi-ER retrograde trafficking > Coat protein I (COPI) coatomer machinery > coat protein complex > cargo adaptor F-subcomplex (26)
